A KEGG organism pathway
Organism: Bacteroides zoogleoformans (Prokaryotes > Bacteria > Bacteroidota > Bacteroides)
The steps and any description are KEGG's general ones. This genome's genes are matched to them by orthology.

Interactions and regulation (reference wiring, genes placed by orthology)
  beta-Lactam antibiotics inhibits C4H11_00725 [mrcA], mrdA, C4H11_07225 [ftsI] and the complex of C4H11_10275 [acrB]/C4H11_12185 [acrB]/C4H11_12925 [acrB] + C4H11_10270 [acrA]/C4H11_12180 [acrA]/C4H11_12920 [acrA] + C4H11_03780 [tolC] group (C4H11_03780 [tolC], C4H11_06260 [tolC], C4H11_10265 [tolC], C4H11_12175 [tolC], C4H11_12930 [tolC], C4H11_13840 [tolC], C4H11_14070 [tolC]).
  beta-Lactam antibiotics indirectly activates C4H11_04165 [ampG]/C4H11_07465 [ampG].
  beta-Lactam antibiotics activates C4H11_06310 [blaR1]/C4H11_11290 [blaR1].
  C4H11_06310 [blaR1]/C4H11_11290 [blaR1] inhibits C4H11_06305 [blaI]/C4H11_11285 [blaI].

Genes
  C4H11_04165: MFS transporter [K08218]
  C4H11_07465: MFS transporter [K08218]
  C4H11_06310: energy transducer TonB [K02172]
  C4H11_11290: TonB-dependent receptor [K02172]
  C4H11_06305: transcriptional regulator [K02171]
  C4H11_11285: transcriptional regulator [K02171]
  C4H11_10270: efflux transporter periplasmic adaptor subunit [K03585]
  C4H11_12180: efflux RND transporter periplasmic adaptor subunit [K03585]
  C4H11_12920: efflux RND transporter periplasmic adaptor subunit [K03585]
  C4H11_10275: multidrug transporter AcrB [K18138]
  C4H11_12185: multidrug transporter AcrB [K18138]
  C4H11_12925: cation transporter [K18138]
  C4H11_03780: transporter [K12340]
  C4H11_06260: alkaline protease [K12340]
  C4H11_10265: transporter [K12340]
  C4H11_12175: TolC family protein [K12340]
  C4H11_12930: hypothetical protein [K12340]
  C4H11_13840: transporter [K12340]
  C4H11_14070: hypothetical protein [K12340]
  C4H11_00725: penicillin-binding protein [K05366; EC 2.4.99.28, 3.4.16.4]
  mrdA (C4H11_07025): penicillin-binding protein 2 [K05515; EC 3.4.16.4]
  C4H11_07225: penicillin-binding protein [K03587; EC 3.4.16.4]

This pathway is beta-Lactam resistance - Bacteroides zoogleoformans.
KEGG pathway bzg01501
Class: Human Diseases > Drug resistance: antimicrobial
